Organism: Thermosediminibacter litoriperuensis. Proteins placed by automatic annotation (unreviewed entries).

Sub-pathway: S-adenosylmethioninamine from S-adenosyl-L-methionine
Step 1 of 1: adenosylmethionine decarboxylase (EC 4.1.1.50). Genes: speH (LZ11_00025, A0A5S5AYS9)
  S-adenosyl-L-methionine + H(+) = S-adenosyl 3-(methylsulfanyl)propylamine + CO2 [RHEA:15981]

Pathway: S-adenosylmethioninamine biosynthesis (amine and polyamine biosynthesis) in Thermosediminibacter litoriperuensis.
